Tyrosine, Tryptophan, and Phenylalanine Metabolism in Clostridium acetireducens DSM 10703
Subsystem of EMBL GEMs Clostridium acetireducens DSM 10703, a genome-scale metabolic model of Clostridium acetireducens DSM 10703. It holds 21 reactions and 28 genes.
The model file names no subsystems; reactions are grouped by the subsystem or pathway that their identifiers have in BiGG, VMH, KEGG or MetaCyc, so a group may be only a fragment of its pathway.

reaction | equation | compartment | EC | gene rule | PMID
DDPA: 3-deoxy-D-arabino-heptulosonate 7-phosphate synthetase | D-Erythrose 4-phosphate + H2O + Phosphoenolpyruvate → 2-Dehydro-3-deoxy-D-arabino-heptonate 7-phosphate + Phosphate | cytosol | 2.5.1.54 | WP_070109142.1 or WP_070110320.1 | -
DHQS: 3-dehydroquinate synthase | 2-Dehydro-3-deoxy-D-arabino-heptonate 7-phosphate → 3-Dehydroquinate + Phosphate | cytosol | 4.2.3.4 | WP_070109140.1 or WP_070110321.1 | -
DHQTi: 3-dehydroquinate dehydratase, irreversible | 3-Dehydroquinate → 3-Dehydroshikimate + H2O | cytosol | 4.2.1.10 | WP_070110327.1 | -
SHK3Dr: Shikimate dehydrogenase | 3-Dehydroshikimate + H+ + NADPH ⇌ NADP+ + Shikimate | cytosol | 1.1.1.282 | WP_070110325.1 | -
SHKK: Shikimate kinase | ATP + Shikimate → ADP + H+ + Shikimate 5-phosphate | cytosol | 2.7.1.71 | WP_070110326.1 | -
PSCVT: 3-phosphoshikimate 1-carboxyvinyltransferase | Phosphoenolpyruvate + Shikimate 5-phosphate ⇌ 5-O-(1-Carboxyvinyl)-3-phosphoshikimate + Phosphate | cytosol | 2.5.1.19 | WP_070110322.1 | -
CHORS: Chorismate synthase | 5-O-(1-Carboxyvinyl)-3-phosphoshikimate → Chorismate + Phosphate | cytosol | 4.2.3.5 | WP_070110323.1 | -
ANS: Anthranilate synthase | Chorismate + L-Glutamine → Anthranilate + L-Glutamate + H+ + Pyruvate | cytosol | 4.1.3.27 | - | -
ANPRT: Anthranilate phosphoribosyltransferase | Anthranilate + 5-Phospho-alpha-D-ribose 1-diphosphate → Diphosphate + N-(5-Phospho-D-ribosyl)anthranilate | cytosol | 2.4.2.18 | WP_070110329.1 | -
PRAIi: Phosphoribosylanthranilate isomerase (irreversible) | N-(5-Phospho-D-ribosyl)anthranilate → 1-(2-Carboxyphenylamino)-1-deoxy-D-ribulose 5-phosphate | cytosol | 5.3.1.24 | WP_070110330.1 or WP_070110331.1 | -
IGPS: Indole-3-glycerol-phosphate synthase | 1-(2-Carboxyphenylamino)-1-deoxy-D-ribulose 5-phosphate + H+ → C'-(3-Indolyl)-glycerol 3-phosphate + CO2 + H2O | cytosol | 4.1.1.48 | WP_070110330.1 | -
TRPS1: Tryptophan synthase (indoleglycerol phosphate) | C'-(3-Indolyl)-glycerol 3-phosphate + L-Serine → Glyceraldehyde 3-phosphate + H2O + L-Tryptophan | cytosol | 4.2.1.20 | WP_070110332.1 and WP_070110333.1 | -
TRPS3: Tryptophan synthase (indoleglycerol phosphate) | C'-(3-Indolyl)-glycerol 3-phosphate → Glyceraldehyde 3-phosphate + Indole | cytosol | 4.2.1.20 | WP_070110333.1 | -
TRPS2: Tryptophan synthase (indole) | Indole + L-Serine → H2O + L-Tryptophan | cytosol | 4.2.1.20 | WP_070110332.1 | -
PHETA1: Phenylalanine transaminase | 2-Oxoglutarate + L-Phenylalanine ⇌ L-Glutamate + Phenylpyruvate | cytosol | 2.6.1.9 | WP_070109080.1 or WP_070109093.1 or WP_070111006.1 or WP_070111140.1 or WP_084027602.1 | -
TYRTA: Tyrosine transaminase | 2-Oxoglutarate + L-Tyrosine ⇌ 3-(4-Hydroxyphenyl)pyruvate + L-Glutamate | cytosol | 2.6.1.1, 2.6.1.5, 2.6.1.57 | WP_070109080.1 or WP_070111006.1 or WP_070111140.1 or WP_084027602.1 | -
IOR2b: Indolepyruvate ferredoxin oxidoreductase (phenylpyvurate) | CoA + Phenylpyruvate + Ferredoxin (oxidized form 4:2) ⇌ CO2 + H+ + Phenylacetyl-CoA + Ferredoxin (reduced form 4:2) | cytosol | - | (WP_070110433.1 and WP_070110434.1) or (WP_070109593.1 and WP_070109594.1 and WP_070109595.1 and WP_070109596.1) | -
IORb: Indolepyruvate ferredoxin oxidoreductase | CoA + Indolepyruvate + Ferredoxin (oxidized form 4:2) ⇌ CO2 + H+ + Ferredoxin (reduced form 4:2) + S-2-(indol-3-yl)acetyl-CoA | cytosol | - | (WP_070110433.1 and WP_070110434.1) or (WP_070109593.1 and WP_070109594.1 and WP_070109595.1 and WP_070109596.1) | -
CHORM: Chorismate mutase | Chorismate → Prephenate | cytosol | 5.4.99.5 | WP_070108998.1 or WP_070109142.1 or WP_070110320.1 or WP_070110324.1 | -
PPND: Prephenate dehydrogenase | NAD+ + Prephenate → 3-(4-Hydroxyphenyl)pyruvate + CO2 + NADH | cytosol | 1.3.1.12 | WP_070110336.1 | -
PPNDH: Prephenate dehydratase | H+ + Prephenate → CO2 + H2O + Phenylpyruvate | cytosol | 4.2.1.91 | WP_070110324.1 | -

Genes: WP_070110329.1, WP_070108998.1, WP_070109142.1, WP_070110320.1, WP_070110324.1, WP_070110323.1, WP_070109140.1, WP_070110321.1, WP_070110327.1, WP_070110330.1, WP_070110433.1, WP_070110434.1, WP_070109593.1, WP_070109594.1, WP_070109595.1, WP_070109596.1, WP_070109080.1, WP_070109093.1, WP_070111006.1, WP_070111140.1, WP_084027602.1, WP_070110336.1, WP_070110331.1, WP_070110322.1, WP_070110325.1, WP_070110326.1, WP_070110332.1, WP_070110333.1